Human T-cell leukemia virus 1 infection - Phocoena sinus (vaquita)
KEGG pathway psiu05166
Organism: Phocoena sinus (vaquita) (Eukaryotes > Animals > Mammals > Artiodactyla)
Derived from the reference map by orthology, which does not show that the pathway is active here.
Class: Human Diseases > Infectious disease: viral

Human T-cell leukemia virus type 1 (HTLV-1) is a pathogenic retrovirus that is associated with adult T-cell leukemia/lymphoma (ATL). It is also strongly implicated in non-neoplastic chronic inflammatory diseases such as HTLV-1-associated myelopathy/tropical spastic paraparesis (HAM/TSP). Expression of Tax, a viral regulatory protein is critical to the pathogenesis. Tax is a transcriptional co-factor that interfere several signaling pathways related to anti-apoptosis or cell proliferation. The modulation of the signaling by Tax involve its binding to transcription factors like CREB/ATF, NF-kappa B, and SRF.

## Interactions and regulation (reference wiring, genes placed by orthology)
* MYC induces expression of CCND2.
* ITGAL/ITGB2 binds ICAM1.
* ICAM1 activates HRAS group (HRAS, KRAS, NRAS, 116751649 [HRAS]).
* HRAS group activates MAP2K1/MAP2K2.
* MAP2K1/MAP2K2 activates MAPK1/MAPK3.
* ICAM1 binds ITGAL/ITGB2.
* CALR indirectly activates Calcium cation.
* Calcium cation activates PPP3CB group (PPP3CB, PPP3CA, PPP3CC, PPP3R2, PPP3R1).
* PPP3CB group activates NFATC1 group (NFATC1, NFATC2, NFATC3, NFATC4) by dephosphorylation.
* NFATC1 group induces expression of IL2.
* CANX indirectly activates Calcium cation.
* IL2RB/IL2RG activates JAK1/JAK3.
* JAK1/JAK3 activates STAT5B/116745691 [STAT5A] by phosphorylation.
* STAT5B/116745691 [STAT5A] induces expression of IL2.
* B2M/116740649 [B2M] binds 116751775 [MHC1] group (116751775 [MHC1], 116761841 [MHC1], 116761842 [MHC1], 116762854 [MHC1]).
* FDPS/116752793 [FDPS] indirectly activates HRAS group.
* CDKN2B inhibits the complex of CDK4 + CCND1/CCND2/CCND3.
* The complex of CDK4 + CCND1/CCND2/CCND3 phosphorylates RB1.
* RB1 dissociates from E2F1/E2F2/E2F3.
* MAD1L1 activates the complex of BUB1B + MAD2L1 + BUB3.
* MAD2L1 inhibits CDC20.
* BUB1B inhibits JUN.
* JUN induces expression of MMP7.
* ANAPC1 group (ANAPC1, ANAPC2, CDC27, ANAPC4, ANAPC5, CDC16, ANAPC7, CDC23, ANAPC10, ANAPC11, CDC26, ANAPC13, ANAPC15, ANAPC16, 116759136 [APC10], 116741906 [APC11], 116744051 [APC13], 116755911 [APC15]) inhibits PTTG1 and CCNB2 by ubiquitination.
* PTTG1 inhibits ESPL1.
* ATM/ATR activates CHEK1/CHEK2 by phosphorylation.
* CHEK1/CHEK2 activates TP53 by phosphorylation.
* TP53 induces expression of CDKN1A.
* CDKN1A inhibits the complex of CCNA1 group (CCNA1, CCNA2, CCNE2, CCNE1) + CDK2.
* The complex of CCNA1 group + CDK2 phosphorylates RB1.
* CDKN2A inhibits the complex of CDK4 + CCND1/CCND2/CCND3.
* TNF activates TNFRSF1A.
* TNFRSF1A indirectly activates MAP3K1 and MAP3K3.
* MAP3K3 activates the complex of IKBKB + IKBKG + CHUK by phosphorylation.
* The complex of IKBKB + IKBKG + CHUK phosphorylates NFKBIA.
* NFKBIA dissociates from NFKB1/RELA.
* NFKB1/RELA induces expression of IL2, IL2RA, IL15, IL15RA, IL6, CSF2, LTA, BCL2L1 and XIAP.
* MAP3K1 activates MAP2K4/116753033 [MAP2K4] by phosphorylation.
* MAP2K4/116753033 [MAP2K4] activates MAPK8/MAPK9/MAPK10 by phosphorylation.
* MAPK8/MAPK9/MAPK10 activates JUN by phosphorylation.
* IL1R1/IL1R2 indirectly activates MAP3K3.
* PIK3R1 group (PIK3R1, PIK3R2, PIK3CD, PIK3CB, PIK3CA, 116742613 [PIK3R1_2_3]) activates Phosphatidylinositol-3,4,5-trisphosphate.
* Phosphatidylinositol-3,4,5-trisphosphate activates AKT2/AKT1/AKT3.
* AKT2/AKT1/AKT3 indirectly activates JUN and the complex of IKBKB + IKBKG + CHUK.
* DLG1 activates PTEN.
* PTEN inhibits Phosphatidylinositol-3,4,5-trisphosphate.
* CD3D/CD3E/CD3G indirectly activates MAP3K3.
* LTBR indirectly activates MAP3K14.
* MAP3K14 activates CHUK by phosphorylation.
* CHUK activates RELB/NFKB2.
* RELB/NFKB2 induces expression of IL2, IL2RA, IL15, IL15RA, IL6, CSF2, LTA, BCL2L1 and XIAP.
* CD40 indirectly activates MAP3K14.
* TNFRSF13C indirectly activates MAP3K14.
* IKBKG activates CHUK.
* TGFB1/TGFB2/TGFB3 activates TGFBR1/TGFBR2.
* TGFBR1/TGFBR2 activates SMAD2/SMAD3 by phosphorylation.
* ADCY1 group (ADCY1, ADCY2, ADCY3, ADCY4, ADCY5, ADCY6, ADCY7, ADCY8, ADCY9) activates 3',5'-Cyclic AMP.
* 3',5'-Cyclic AMP activates PRKACA/PRKACB.
* PRKACA/PRKACB activates CREB1 group (CREB1, CREB3L4, CREB3L3, CREB3, CREB3L1, CREB3L2, ATF2, ATF4, CREB5, ATF6B) by phosphorylation.
* CREB1 group induces expression of CCND1.
* NFYB induces expression of 116762318 [MHC2] group (116762318 [MHC2], 116762319 [MHC2], 116762320 [MHC2], 116762321 [MHC2], 116762322 [MHC2], 116762323 [MHC2], 116762693 [MHC2], 116762836 [MHC2], 116762888 [MHC2]).
* The complex of SRF + ELK4 group (ELK4, ELK1, SPI1, ETS1, ETS2) induces expression of FOS, EGR1, FOSL1 and EGR2.
* TCF3 induces expression of POLB, LCK, BAX and CDKN2C.
* MYC induces expression of TERT.

## Genes
* FDPS (116749087): farnesyl pyrophosphate synthase isoform X1 [K00787; EC 2.5.1.1, 2.5.1.10]
* 116752793: LOW QUALITY PROTEIN: farnesyl pyrophosphate synthase-like [K00787; EC 2.5.1.1, 2.5.1.10]
* PIK3CD (116751286): phosphatidylinositol 4,5-bisphosphate 3-kinase catalytic subunit delta isoform isoform X1 [K00922; EC 2.7.1.153]
* PIK3CB (116752953): phosphatidylinositol 4,5-bisphosphate 3-kinase catalytic subunit beta isoform isoform X1 [K00922; EC 2.7.1.153]
* PIK3CA (116752990): phosphatidylinositol 4,5-bisphosphate 3-kinase catalytic subunit alpha isoform [K00922; EC 2.7.1.153]
* PTEN (116741761): phosphatidylinositol 3,4,5-trisphosphate 3-phosphatase and dual-specificity protein phosphatase PTEN [K01110; EC 3.1.3.16, 3.1.3.48, 3.1.3.67]
* MMP7 (116758060): matrilysin [K01397; EC 3.4.24.23]
* CDK4 (116760381): cyclin-dependent kinase 4 isoform X1 [K02089; EC 2.7.11.22]
* BAX (116744670): apoptosis regulator BAX isoform X1 [K02159]
* BUB3 (116741759): mitotic checkpoint protein BUB3 isoform X1 [K02180]
* CDK2 (116760157): cyclin-dependent kinase 2 isoform X1 [K02206; EC 2.7.11.22]
* CHEK1 (116757609): serine/threonine-protein kinase Chk1 isoform X1 [K02216; EC 2.7.11.1]
* POLB (116746849): DNA polymerase beta isoform X1 [K02330; EC 2.7.7.7, 4.2.99.-]
* ESPL1 (116760526): separin isoform X1 [K02365; EC 3.4.22.49]
* MAD2L1 (116754239): mitotic spindle assembly checkpoint protein MAD2A [K02537]
* NFKB1 (116754222): nuclear factor NF-kappa-B p105 subunit isoform X1 [K02580]
* 116742613: phosphoinositide-3-kinase regulatory subunit alpha/beta/delta [K02649]
* PIK3R1 (116750604): phosphatidylinositol 3-kinase regulatory subunit alpha isoform X1 [K02649]
* PIK3R2 (116751944): phosphatidylinositol 3-kinase regulatory subunit beta [K02649]
* ETS1 (116757412): protein C-ets-1 isoform X1 [K02678]
* 116751649: uncharacterized protein LOC116751649 [K02833]
* HRAS (116757893): GTPase HRas isoform X1 [K02833]
* TBP (116748114): LOW QUALITY PROTEIN: TATA-box-binding protein [K03120]
* TBPL2 (116749384): TATA box-binding protein-like protein 2 [K03120]
* TBPL1 (116763412): TATA box-binding protein-like protein 1 [K03120]
* TNF (116762489): tumor necrosis factor [K03156]
* TNFRSF1A (116760562): tumor necrosis factor receptor superfamily member 1A [K03158]
* LTBR (116760928): tumor necrosis factor receptor superfamily member 3 [K03159]
* CD40 (116740845): tumor necrosis factor receptor superfamily member 5 isoform X1 [K03160]
* ANAPC1 (116764277): anaphase-promoting complex subunit 1 isoform X1 [K03348]
* ANAPC2 (116755538): LOW QUALITY PROTEIN: anaphase-promoting complex subunit 2 [K03349]
* CDC27 (116745485): cell division cycle protein 27 homolog isoform X1 [K03350]
* ANAPC4 (116754441): anaphase-promoting complex subunit 4 [K03351]
* ANAPC5 (116739031): anaphase-promoting complex subunit 5 isoform X1 [K03352]
* CDC16 (116743081): cell division cycle protein 16 homolog isoform X1 [K03353]
* ANAPC7 (116738914): LOW QUALITY PROTEIN: anaphase-promoting complex subunit 7 [K03354]
* CDC23 (116751911): cell division cycle protein 23 homolog [K03355]
* ANAPC10 (116754248): anaphase-promoting complex subunit 10 isoform X1 [K03357]
* 116759136: anaphase-promoting complex subunit 10-like [K03357]
* 116741906: anaphase-promoting complex subunit 11-like [K03358]
* ANAPC11 (116746281): anaphase-promoting complex subunit 11 [K03358]
* CDC26 (116755137): anaphase-promoting complex subunit CDC26 [K03359]
* CDC20 (116762814): cell division cycle protein 20 homolog [K03363]
* PRKACA (116751566): cAMP-dependent protein kinase catalytic subunit alpha [K04345; EC 2.7.11.11]
* PRKACB (116754197): cAMP-dependent protein kinase catalytic subunit beta isoform X1 [K04345; EC 2.7.11.11]
* PPP3CB (116741444): serine/threonine-protein phosphatase 2B catalytic subunit beta isoform isoform X1 [K04348; EC 3.1.3.16]
* PPP3CA (116753887): serine/threonine-protein phosphatase 2B catalytic subunit alpha isoform isoform X1 [K04348; EC 3.1.3.16]
* PPP3CC (116755228): serine/threonine-protein phosphatase 2B catalytic subunit gamma isoform isoform X1 [K04348; EC 3.1.3.16]
* MAP2K1 (116747589): LOW QUALITY PROTEIN: dual specificity mitogen-activated protein kinase kinase 1 [K04368; EC 2.7.12.2]
* MAP2K2 (116751189): dual specificity mitogen-activated protein kinase kinase 2 [K04369; EC 2.7.12.2]
* MAPK1 (116738910): mitogen-activated protein kinase 1 [K04371; EC 2.7.11.24]
* MAPK3 (116740620): mitogen-activated protein kinase 3 isoform X1 [K04371; EC 2.7.11.24]
* ATF4 (116761029): cyclic AMP-dependent transcription factor ATF-4 isoform X1 [K04374]
* ELK1 (116747944): ETS domain-containing protein Elk-1 [K04375]
* ELK4 (116748613): ETS domain-containing protein Elk-4 [K04376]
* MYC (116742545): myc proto-oncogene protein [K04377]
* SRF (116762361): serum response factor isoform X1 [K04378]
* FOS (116749519): proto-oncogene c-Fos [K04379]
* IL1R1 (116763886): interleukin-1 receptor type 1 [K04386]
* IL1R2 (116763888): interleukin-1 receptor type 2 isoform X1 [K04387]
* TGFBR2 (116761798): TGF-beta receptor type-2 [K04388; EC 2.7.11.30]
* MAP3K1 (116750695): LOW QUALITY PROTEIN: mitogen-activated protein kinase kinase kinase 1 [K04416; EC 2.7.11.25]
* MAP3K3 (116745546): mitogen-activated protein kinase kinase kinase 3 isoform X1 [K04421; EC 2.7.11.25]
* MAP2K4 (116745732): dual specificity mitogen-activated protein kinase kinase 4 isoform X1 [K04430; EC 2.7.12.2]
* 116753033: LOW QUALITY PROTEIN: dual specificity mitogen-activated protein kinase kinase 4-like [K04430; EC 2.7.12.2]
* MAPK8 (116741257): mitogen-activated protein kinase 8 isoform X1 [K04440; EC 2.7.11.24]
* MAPK9 (116751302): mitogen-activated protein kinase 9 isoform X1 [K04440; EC 2.7.11.24]
* MAPK10 (116754735): mitogen-activated protein kinase 10 isoform X1 [K04440; EC 2.7.11.24]
* NFATC1 (116765202): nuclear factor of activated T-cells, cytoplasmic 1 isoform X1 [K04446]
* JUN (116761115): transcription factor AP-1 [K04448]
* ATF2 (116756632): cyclic AMP-dependent transcription factor ATF-2 isoform X1 [K04450]
* TP53 (116745739): cellular tumor antigen p53 [K04451]
* AKT2 (116743673): RAC-beta serine/threonine-protein kinase [K04456; EC 2.7.11.1]
* AKT1 (116748950): RAC-alpha serine/threonine-protein kinase isoform X1 [K04456; EC 2.7.11.1]
* AKT3 (116759669): RAC-gamma serine/threonine-protein kinase isoform X1 [K04456; EC 2.7.11.1]
* MAP3K14 (116745052): mitogen-activated protein kinase kinase kinase 14 [K04466; EC 2.7.11.25]
* CHUK (116741676): inhibitor of nuclear factor kappa-B kinase subunit alpha isoform X1 [K04467; EC 2.7.11.10]
* NFKB2 (116741789): nuclear factor NF-kappa-B p100 subunit isoform X1 [K04469]
* CREBBP (116739511): CREB-binding protein [K04498; EC 2.3.1.48]
* EP300 (116760164): histone acetyltransferase p300 [K04498; EC 2.3.1.48]
* SMAD2 (116738762): mothers against decapentaplegic homolog 2 [K04500]
* SMAD4 (116764896): mothers against decapentaplegic homolog 4 [K04501]
* FOSL1 (116758231): fos-related antigen 1 isoform X1 [K04502]
* CCND1 (116757387): G1/S-specific cyclin-D1 isoform X1 [K04503]
* BCL2L1 (116739841): bcl-2-like protein 1 isoform X1 [K04570]
* TGFBR1 (116755848): TGF-beta receptor type-1 isoform X1 [K04674; EC 2.7.11.30]
* CDKN2B (116755636): cyclin-dependent kinase 4 inhibitor B [K04685]
* XIAP (116747379): E3 ubiquitin-protein ligase XIAP isoform X1 [K04725; EC 2.3.2.27]
* ATM (116757857): LOW QUALITY PROTEIN: serine-protein kinase ATM [K04728; EC 2.7.11.1]
* NFKBIA (116749797): NF-kappa-B inhibitor alpha [K04734]
* RELA (116758150): transcription factor p65 isoform X1 [K04735]
* IL2RA (116748786): interleukin-2 receptor subunit alpha [K05068]
* IL2RB (116760998): interleukin-2 receptor subunit beta isoform X1 [K05069]
* IL2RG (116747462): cytokine receptor common subunit gamma isoform X1 [K05070]
* IL15RA (116748785): interleukin-15 receptor subunit alpha isoform X1 [K05074]
* TNFRSF13C (116760631): tumor necrosis factor receptor superfamily member 13C isoform X1 [K05151]
* IL6 (116759822): interleukin-6 isoform X1 [K05405]
* CSF2 (116751328): granulocyte-macrophage colony-stimulating factor [K05427]
* IL2 (116754231): interleukin-2 [K05429]
* IL15 (116754772): interleukin-15 isoform X1 [K05433]
* LTA (116762490): lymphotoxin-alpha [K05468]
* ITGAL (116739681): integrin alpha-L isoform X1 [K05718]
* TSPO (116760984): translocator protein isoform X1 [K05770]
* TSPO2 (116762878): translocator protein 2 isoform X1 [K05770]
* LCK (116759447): tyrosine-protein kinase Lck [K05856; EC 2.7.10.2]
* 116741397: LOW QUALITY PROTEIN: voltage-dependent anion-selective channel protein 1-like [K05862]
* VDAC1 (116751471): voltage-dependent anion-selective channel protein 1 isoform X1 [K05862]
* SLC25A4 (116746841): ADP/ATP translocase 1 [K05863]
* SLC25A6 (116746997): ADP/ATP translocase 3 [K05863]
* SLC25A5 (116748137): ADP/ATP translocase 2 [K05863]
* SLC25A31 (116754334): ADP/ATP translocase 4 [K05863]
* CREB1 (116756730): cyclic AMP-responsive element-binding protein 1 isoform X1 [K05870]
* KAT2A (116744978): histone acetyltransferase KAT2A isoform X1 [K06062; EC 2.3.1.48]
* KAT2B (116752961): histone acetyltransferase KAT2B isoform X1 [K06062; EC 2.3.1.48]
* PPP3R2 (116755488): LOW QUALITY PROTEIN: calcineurin subunit B type 2 [K06268]
* PPP3R1 (116764139): calcineurin subunit B type 1 [K06268]
* TLN2 (116749053): talin-2 isoform X1 [K06271]
* TLN1 (116755317): talin-1 isoform X1 [K06271]
* CD3D (116758073): T-cell surface glycoprotein CD3 delta chain isoform X1 [K06450]
* CD3E (116758072): T-cell surface glycoprotein CD3 epsilon chain [K06451]
* CD3G (116757328): T-cell surface glycoprotein CD3 gamma chain [K06452]
* CD4 (116761015): T-cell surface glycoprotein CD4 [K06454]
* ITGB2 (116753324): LOW QUALITY PROTEIN: integrin beta-2 [K06464]
* ICAM1 (116751656): intercellular adhesion molecule 1 [K06490]
* RB1 (116743055): retinoblastoma-associated protein [K06618]
* E2F3 (116762281): transcription factor E2F3 isoform X1 [K06620]
* CDKN2A (116756160): cyclin-dependent kinase inhibitor 2A isoform X1 [K06621]
* CDKN2C (116744327): cyclin-dependent kinase inhibitor 2C [K06622]
* CDKN1A (116762584): cyclin-dependent kinase inhibitor 1 isoform X1 [K06625]
* CCNE2 (116742324): G1/S-specific cyclin-E2 isoform X1 [K06626]
* CCNE1 (116744703): G1/S-specific cyclin-E1 [K06626]
* CCNA1 (116743134): cyclin-A1 [K06627]
* CCNA2 (116754141): cyclin-A2 [K06627]
* PTTG1 (116751435): securin [K06635]
* BUB1B (116749563): mitotic checkpoint serine/threonine-protein kinase BUB1 beta isoform X1 [K06637; EC 2.7.11.1]
* ATR (116752907): serine/threonine-protein kinase ATR [K06640; EC 2.7.11.1]
* CHEK2 (116739234): serine/threonine-protein kinase Chk2 isoform X1 [K06641; EC 2.7.11.1]
* MAD1L1 (116740344): LOW QUALITY PROTEIN: mitotic spindle assembly checkpoint protein MAD1 [K06679]
* NRP1 (116746846): neuropilin-1 isoform X1 [K06724]
* 116751775: H-2 class I histocompatibility antigen, Q10 alpha chain-like isoform X1 [K06751]
* 116761841: BOLA class I histocompatibility antigen, alpha chain BL3-7-like isoform X1 [K06751]
* 116761842: BOLA class I histocompatibility antigen, alpha chain BL3-7-like [K06751]
* 116762854: LOW QUALITY PROTEIN: BOLA class I histocompatibility antigen, alpha chain BL3-7-like [K06751]
* 116762318: boLa class II histocompatibility antigen, DQB*0101 beta chain [K06752]
* 116762319: HLA class II histocompatibility antigen, DQ alpha 2 chain [K06752]
* 116762320: DLA class II histocompatibility antigen, DR-1 beta chain [K06752]
* 116762321: DLA class II histocompatibility antigen, DR-1 beta chain-like isoform X1 [K06752]
* 116762322: HLA class II histocompatibility antigen, DR alpha chain [K06752]
* 116762323: HLA class II histocompatibility antigen, DM alpha chain isoform X1 [K06752]
* 116762693: HLA class II histocompatibility antigen, DO beta chain [K06752]
* 116762836: HLA class II histocompatibility antigen, DO alpha chain-like [K06752]
* 116762888: HLA class II histocompatibility antigen, DM beta chain isoform X1 [K06752]
* IKBKB (116746707): inhibitor of nuclear factor kappa-B kinase subunit beta isoform X1 [K07209; EC 2.7.11.10]
* IKBKG (116747398): NF-kappa-B essential modulator isoform X1 [K07210]
* SLC2A1 (116750851): solute carrier family 2, facilitated glucose transporter member 1 isoform X1 [K07299]
* KRAS (116760326): GTPase KRas isoform X1 [K07827]
* NRAS (116739088): GTPase NRas [K07828]
* RAN (116739112): GTP-binding nuclear protein Ran [K07936]
* 116763561: GTP-binding nuclear protein Ran-like [K07936]
* 116764575: GTP-binding nuclear protein Ran-like [K07936]
* ADCY1 (116759445): adenylate cyclase type 1 [K08041; EC 4.6.1.1]
* ADCY2 (116752275): adenylate cyclase type 2 [K08042; EC 4.6.1.1]
* ADCY3 (116764233): adenylate cyclase type 3 isoform X1 [K08043; EC 4.6.1.1]
* ADCY4 (116749116): adenylate cyclase type 4 isoform X1 [K08044; EC 4.6.1.1]
* ADCY5 (116753224): adenylate cyclase type 5 [K08045; EC 4.6.1.1]
* ADCY6 (116760787): adenylate cyclase type 6 isoform X1 [K08046; EC 4.6.1.1]
* ADCY7 (116744731): adenylate cyclase type 7 [K08047; EC 4.6.1.1]
* ADCY8 (116742406): adenylate cyclase type 8 [K08048; EC 4.6.1.1]
* ADCY9 (116740403): adenylate cyclase type 9 [K08049; EC 4.6.1.1]
* CANX (116750820): calnexin [K08054]
* 116740649: beta-2-microglobulin-like [K08055]
* B2M (116748870): beta-2-microglobulin [K08055]
* CALR (116751979): calreticulin isoform X1 [K08057]
* NFYB (116760985): nuclear transcription factor Y subunit beta [K08065]
* TRRAP (116740011): transformation/transcription domain-associated protein isoform X1 [K08874]
* CREB5 (116759616): cyclic AMP-responsive element-binding protein 5 isoform X1 [K09047]
* CREB3L4 (116740243): cyclic AMP-responsive element-binding protein 3-like protein 4 isoform X1 [K09048]
* CREB3L3 (116751955): cyclic AMP-responsive element-binding protein 3-like protein 3 isoform X1 [K09048]
* CREB3 (116755320): cyclic AMP-responsive element-binding protein 3 [K09048]
* CREB3L1 (116758621): cyclic AMP-responsive element-binding protein 3-like protein 1 isoform X1 [K09048]
* CREB3L2 (116759300): cyclic AMP-responsive element-binding protein 3-like protein 2 [K09048]
* ATF6B (116762930): LOW QUALITY PROTEIN: cyclic AMP-dependent transcription factor ATF-6 beta [K09049]
* TCF3 (116750713): transcription factor E2-alpha isoform X1 [K09063]
* EGR1 (116751834): early growth response protein 1 [K09203]
* RELB (116744218): transcription factor RelB isoform X1 [K09253]
* VENTX (116741352): homeobox protein VENTX [K09341]
* MSX2 (116751658): homeobox protein MSX-2 [K09341]
* MSX1 (116754814): homeobox protein MSX-1 isoform X1 [K09341]
* E2F2 (116748863): transcription factor E2F2 isoform X1 [K09389]
* SPI1 (116757629): transcription factor PU.1 isoform X1 [K09438]
* CCND2 (116760293): G1/S-specific cyclin-D2 isoform X1 [K10151]
* CCND3 (116762780): G1/S-specific cyclin-D3 isoform X1 [K10152]
* TERT (116752239): telomerase reverse transcriptase isoform X1 [K11126; EC 2.7.7.49]
* JAK1 (116756336): tyrosine-protein kinase JAK1 isoform X1 [K11217; EC 2.7.10.2]
* JAK3 (116751653): tyrosine-protein kinase JAK3 [K11218; EC 2.7.10.2]
* 116745691: signal transducer and activator of transcription 5A isoform X1 [K11223]
* STAT5B (116745059): signal transducer and activator of transcription 5B isoform X1 [K11224]
* KAT5 (116758269): histone acetyltransferase KAT5 isoform X1 [K11304; EC 2.3.1.48]
* DLG1 (116752867): disks large homolog 1 isoform X1 [K12076]
* 116744051: anaphase-promoting complex subunit 13-like [K12456]
* ANAPC13 (116753258): anaphase-promoting complex subunit 13 [K12456]
* EGR2 (116741176): E3 SUMO-protein ligase EGR2 [K12496]
* TGFB1 (116743550): transforming growth factor beta-1 proprotein isoform X1 [K13375]
* TGFB2 (116747679): transforming growth factor beta-2 proprotein isoform X1 [K13376]
* TGFB3 (116749145): transforming growth factor beta-3 proprotein [K13377]
* XPO1 (116764301): exportin-1 isoform X1 [K14290]
* 116746635: voltage-dependent anion-selective channel protein 3 [K15041]
* VDAC3 (116746828): voltage-dependent anion-selective channel protein 3 [K15041]
* 116746894: LOW QUALITY PROTEIN: voltage-dependent anion-selective channel protein 3-like [K15041]
* 116761135: LOW QUALITY PROTEIN: voltage-dependent anion-selective channel protein 3-like [K15041]
* RANBP3 (116750394): Ran-binding protein 3 [K15304]
* VAC14 (116743422): vacuole morphology and inheritance protein 14 [K15305]
* RANBP1 (116765127): Ran-binding protein 1 [K15306]
* 116745833: LOW QUALITY PROTEIN: G protein pathway suppressor 2-like [K15307]
* GPS2 (116746024): G protein pathway suppressor 2 isoform X1 [K15307]
* ZFP36 (116744473): tristetraprolin [K15308]
* CRTC1 (116751865): CREB-regulated transcription coactivator 1 [K15309]
* CRTC2 (116757632): CREB-regulated transcription coactivator 2 isoform X1 [K16333]
* CRTC3 (116749257): CREB-regulated transcription coactivator 3 [K16334]
* NFATC2 (116740306): nuclear factor of activated T-cells, cytoplasmic 2 isoform X1 [K17332]
* NFATC3 (116744362): nuclear factor of activated T-cells, cytoplasmic 3 isoform X1 [K17333]
* NFATC4 (116749495): nuclear factor of activated T-cells, cytoplasmic 4 isoform X1 [K17334]
* E2F1 (116740076): transcription factor E2F1 [K17454]
* CCNB2 (116750003): G2/mitotic-specific cyclin-B2 [K21770]
* ETS2 (116752919): protein C-ets-2 isoform X1 [K21932]
* SMAD3 (116749508): mothers against decapentaplegic homolog 3 isoform X1 [K23605]
* 116755911: anaphase-promoting complex subunit 15-like [K25228]
* ANAPC15 (116757470): anaphase-promoting complex subunit 15 isoform X1 [K25228]
* ANAPC16 (116741172): anaphase-promoting complex subunit 16 [K25229]
